# beta-Alanine metabolism - Tepidimonas taiwanensis
KEGG pathway ttw00410
Organism: Tepidimonas taiwanensis (Prokaryotes > Bacteria > Betaproteobacteria > Tepidimonas)
Projected from a reference pathway through KEGG orthologs, so not all of it need apply to this organism.
Class: Metabolism > Metabolism of other amino acids

[Reactions]
Propanoyl-CoA <=> Propenoyl-CoA. Electron-transferring flavoprotein + Propanoyl-CoA <=> Reduced electron-transferring flavoprotein + Propenoyl-CoA (R04432, EC 1.3.8.1). Catalysed by butyryl-CoA dehydrogenase: LCC91_00815.
Propenoyl-CoA <=> 3-Hydroxypropionyl-CoA. 3-Hydroxypropionyl-CoA <=> Propenoyl-CoA + H2O (R03045, EC 4.2.1.17). Catalysed by enoyl-CoA hydratase: LCC91_01280.
3-Oxopropanoate => Acetyl-CoA. 3-Oxopropanoate + CoA + NAD+ <=> Acetyl-CoA + CO2 + NADH + H+ (R00705, EC 1.2.1.18, 1.2.1.27). Catalysed by malonate-semialdehyde dehydrogenase (acetylating) / methylmalonate-semialdehyde dehydrogenase: LCC91_11530.
3-Oxopropanoate => Acetyl-CoA. 3-Oxopropanoate + CoA + NADP+ <=> Acetyl-CoA + CO2 + NADPH + H+ (R00706, EC 1.2.1.18). Catalysed by malonate-semialdehyde dehydrogenase (acetylating) / methylmalonate-semialdehyde dehydrogenase: LCC91_11530.
3-Oxopropanoate <=> beta-Alanine. L-Alanine + 3-Oxopropanoate <=> Pyruvate + beta-Alanine (R00907, EC 2.6.1.18). Catalysed by beta-alanine--pyruvate transaminase: LCC91_00580.
beta-Alanine => Pantothenate. ATP + (R)-Pantoate + beta-Alanine <=> AMP + Diphosphate + Pantothenate (R02473, EC 6.3.2.1). Catalysed by pantoate--beta-alanine ligase: panC (LCC91_07175).
L-Aspartate => beta-Alanine. L-Aspartate <=> beta-Alanine + CO2 (R00489, EC 4.1.1.11). Catalysed by aspartate 1-decarboxylase: LCC91_11850.
